Sulfur relay system - Durio zibethinus (durian)
KEGG pathway dzi04122
Organism: Durio zibethinus (durian) (Eukaryotes > Plants > Eudicots > Mallow family)
Derived from the reference map by orthology, which does not show that the pathway is active here.
Class: Genetic Information Processing > Folding, sorting and degradation

Interactions and regulation (reference wiring, genes placed by orthology)
  Key: -> activation, -| inhibition, => induced expression, =| repressed expression, --- binding, -+- dissociation, ..> indirect effect, -/- lost interaction, ... state change.
  111293474 [iscS]/111299913 [iscS] -> 111276070 [TST]/111298928 [TST]
  111276070 [TST]/111298928 [TST] -> CNX5/111275652 [MOCS3]
  111312877 [CTU1] -> 111311506 [CTU2]
  111293474 [iscS]/111299913 [iscS] -> CNX5/111275652 [MOCS3]
  111304664 [URM1]/111313821 [URM1] -> CNX5/111275652 [MOCS3]
  111301195 [MOCS2B]/111303899 [MOCS2B]/111303958 [MOCS2B] --- CNX5/111275652 [MOCS3]; 111296740 [MOCS2A]

Genes
  111276070: thiosulfate/3-mercaptopyruvate sulfurtransferase 2-like isoform X1 [K01011; EC 2.8.1.1, 2.8.1.2]
  111298928: thiosulfate/3-mercaptopyruvate sulfurtransferase 1, mitochondrial-like isoform X1 [K01011; EC 2.8.1.1, 2.8.1.2]
  111301195: molybdopterin synthase catalytic subunit-like [K03635; EC 2.8.1.12]
  111303899: molybdopterin synthase catalytic subunit-like [K03635; EC 2.8.1.12]
  111303958: molybdopterin synthase catalytic subunit-like [K03635; EC 2.8.1.12]
  111313336: LOW QUALITY PROTEIN: cyclic pyranopterin monophosphate synthase, mitochondrial [K03637; EC 4.6.1.17]
  CNX2 (111286505): GTP 3',8-cyclase, mitochondrial [K03639; EC 4.1.99.22]
  111293474: cysteine desulfurase, mitochondrial-like [K04487; EC 2.8.1.7]
  111299913: cysteine desulfurase, mitochondrial-like [K04487; EC 2.8.1.7]
  111275652: LOW QUALITY PROTEIN: adenylyltransferase and sulfurtransferase MOCS3-like [K11996; EC 2.7.7.80, 2.8.1.11]
  CNX5 (111287972): adenylyltransferase and sulfurtransferase MOCS3 [K11996; EC 2.7.7.80, 2.8.1.11]
  111304664: ubiquitin-related modifier 1 homolog 2 [K12161]
  111313821: ubiquitin-related modifier 1 homolog 1-like [K12161]
  111312877: cytoplasmic tRNA 2-thiolation protein 1 [K14168; EC 2.7.7.-]
  111311506: cytoplasmic tRNA 2-thiolation protein 2 [K14169]
  111296740: molybdopterin synthase sulfur carrier subunit [K21232]
